Pathway: Biosynthesis of siderophore group nonribosomal peptides - Xanthomonas hydrangeae
KEGG pathway xhd01053
Organism: Xanthomonas hydrangeae (Prokaryotes > Bacteria > other Gammaproteobacteria > Xanthomonas)
The steps and any description are KEGG's general ones. This genome's genes are matched to them by orthology.
Class: Metabolism > Metabolism of terpenoids and polyketides

Reactions
- 2,3-Dihydroxybenzoate => Enterochelin. 6 ATP + 3 2,3-Dihydroxybenzoate + 3 L-Serine <=> Enterochelin + 6 AMP + 6 Diphosphate (R07644, EC 6.3.2.14). Catalysed by L-serine---[L-seryl-carrier protein] ligase: dhbF (LMG31886_40570).
